Beta oxidation of unsaturated fatty acids (n-7) (peroxisomal) in Haemonchus contortus
Subsystem of Haecon_GEMv0.1 (haecon-GEM), a genome-scale metabolic model of Haemonchus contortus. It holds 8 reactions and 7 genes.

- (13Z)-eicosenoyl-CoA + FAD => FADH2 + trans,cis-2,13-eicosadienoyl-CoA in the peroxisome. MAR03356 (EC 1.3.3.6), encoded by V3C99_007326 or V3C99_009513.
- H2O + trans,cis-2,13-eicosadienoyl-CoA => 3(S)-hydroxy-13-cis-eicosenoyl-CoA in the peroxisome. MAR03357 (EC 4.2.1.17), encoded by V3C99_005832 and V3C99_013502.
- 3(S)-hydroxy-13-cis-eicosenoyl-CoA + NAD+ => 3-oxo-13-cis-eicosenoyl-CoA + H+ + NADH in the peroxisome. MAR03358 (EC 1.1.1.35, 1.1.1.211), encoded by V3C99_000507 and V3C99_011642.
- 3-oxo-13-cis-eicosenoyl-CoA + CoA => acetyl-CoA + cis-vaccenoyl-CoA in the peroxisome. MAR03359 (EC 2.3.1.16), encoded by V3C99_000507 and V3C99_015297.
- cis-vaccenoyl-CoA + FAD => FADH2 + trans,cis-octadeca-2,11-dienoyl-CoA in the peroxisome. MAR03360 (EC 1.3.3.6), encoded by V3C99_007326 or V3C99_009513.
- H2O + trans,cis-octadeca-2,11-dienoyl-CoA => (S)-3-hydroxy-11-cis-octadecenoyl-CoA in the peroxisome. MAR03361 (EC 4.2.1.17), encoded by V3C99_005832 and V3C99_013502.
- (S)-3-hydroxy-11-cis-octadecenoyl-CoA + NAD+ => 3-oxo-11-cis-octadecenoyl-CoA + H+ + NADH in the peroxisome. MAR03362 (EC 1.1.1.35, 1.1.1.211), encoded by V3C99_000507 and V3C99_011642.
- 3-oxo-11-cis-octadecenoyl-CoA + CoA => acetyl-CoA + palmitoleoyl-CoA in the peroxisome. MAR03363 (EC 2.3.1.16), encoded by V3C99_000507 and V3C99_015297.

Genes: V3C99_007326, V3C99_009513, V3C99_005832, V3C99_013502, V3C99_000507, V3C99_011642, V3C99_015297